Arginine and proline metabolism in Marinifilum fragile JCM 15579
Subsystem of EMBL GEMs Marinifilum fragile JCM 15579, a genome-scale metabolic model of Marinifilum fragile JCM 15579. It holds 28 reactions and 22 genes.
The model file names no subsystems; reactions are grouped by the subsystem or pathway that their identifiers have in BiGG, VMH, KEGG or MetaCyc, so a group may be only a fragment of its pathway.

reaction | equation | compartment | EC | gene rule | PMID
Acetylornithine deacetylase | N2-Acetyl-L-ornithine + H2O => Acetate + Ornithine | cytosol | 3.5.1.16 | WP_054721186.1 | -
Ornithine carbamoyltransferase | Carbamoyl phosphate + Ornithine <=> L-Citrulline + H+ + Phosphate | cytosol | 2.1.3.3 | WP_054717378.1 | -
Argininosuccinate synthase | L-Aspartate + ATP + L-Citrulline => AMP + N(omega)-(L-Arginino)succinate + H+ + Diphosphate | cytosol | 6.3.4.5 | WP_054721182.1 | -
Argininosuccinate lyase | N(omega)-(L-Arginino)succinate <=> L-Arginine + Fumarate | cytosol | 4.3.2.1 | - | -
Arginine decarboxylase | L-Arginine + H+ => Agmatine + CO2 | cytosol | 4.1.1.19 | WP_054721787.1 | -
Agmatinase | Agmatine + H2O => Putrescine + Urea | cytosol | 3.5.3.11 | WP_054721789.1 | -
Putrescine Transaminase | 2-Oxoglutarate + Putrescine => 4-Aminobutanal + L-Glutamate | cytosol | 2.6.1.82 | WP_054717970.1 | -
N-acetylglutamate synthase | Acetyl-CoA + L-Glutamate => N-Acetyl-L-glutamate + Coenzyme A + H+ | cytosol | 2.3.1.1 | - | -
Acetylglutamate kinase | N-Acetyl-L-glutamate + ATP => N-Acetyl-L-glutamyl 5-phosphate + ADP | cytosol | 2.7.2.8 | WP_054721185.1 | -
N-acetyl-g-glutamyl-phosphate reductase | N-Acetyl-L-glutamate 5-semialdehyde + Nicotinamide adenine dinucleotide phosphate + Phosphate <=> N-Acetyl-L-glutamyl 5-phosphate + H+ + Nicotinamide adenine dinucleotide phosphate - reduced | cytosol | 1.2.1.38 | WP_054721183.1 | -
Acetylornithine transaminase | N2-Acetyl-L-ornithine + 2-Oxoglutarate <=> N-Acetyl-L-glutamate 5-semialdehyde + L-Glutamate | cytosol | 2.6.1.11 | WP_054717970.1 or WP_054721184.1 | -
Glutamate 5-kinase | ATP + L-Glutamate => ADP + L-Glutamate 5-phosphate | cytosol | 2.7.2.11 | WP_054721857.1 | -
Glutamate-5-semialdehyde dehydrogenase | L-Glutamate 5-phosphate + H+ + Nicotinamide adenine dinucleotide phosphate - reduced => L-Glutamate 5-semialdehyde + Nicotinamide adenine dinucleotide phosphate + Phosphate | cytosol | 1.2.1.41 | WP_054721859.1 | -
L-glutamate 5-semialdehyde dehydratase (spontaneous) | L-Glutamate 5-semialdehyde => 1-Pyrroline-5-carboxylate + H+ + H2O | cytosol | - | none (spontaneous) | -
1-pyrroline-5-carboxylate dehydrogenase | 1-Pyrroline-5-carboxylate + 2 H2O + Nicotinamide adenine dinucleotide => L-Glutamate + H+ + Nicotinamide adenine dinucleotide - reduced | cytosol | 1.5.1.12 | WP_054714306.1 | -
Pyrroline-5-carboxylate reductase | 1-Pyrroline-5-carboxylate + 2 H+ + Nicotinamide adenine dinucleotide phosphate - reduced => Nicotinamide adenine dinucleotide phosphate + L-Proline | cytosol | 1.5.1.2 | WP_054720024.1 | -
Proline dehydrogenase | Flavin adenine dinucleotide oxidized + L-Proline => 1-Pyrroline-5-carboxylate + Flavin adenine dinucleotide reduced + H+ | cytosol | 1.5.99.8 | WP_054714294.1 | -
Pyrroline-5-carboxylate reductase(nadh) | 1-Pyrroline-5-carboxylate + 2 H+ + Nicotinamide adenine dinucleotide - reduced => Nicotinamide adenine dinucleotide + L-Proline | cytosol | 1.5.99.8 | WP_054720024.1 | -
Glutamate 5 semialdehyde dehydrogenase | L-Glutamate 5-phosphate + H+ + Nicotinamide adenine dinucleotide - reduced => L-Glutamate 5-semialdehyde + Nicotinamide adenine dinucleotide + Phosphate | cytosol | 1.2.1.41 | WP_054721859.1 | -
Spermidine synthase | S-Adenosylmethioninamine + Putrescine => 5-Methylthioadenosine + H+ + Spermidine | cytosol | 2.5.1.16 | WP_054719502.1 | -
Methylthioadenosine nucleosidase | 5-Methylthioadenosine + H2O => 5-Methylthio-D-ribose + Adenine | cytosol | 3.2.2.9 | WP_054722176.1 | -
Ornithine cyclodeaminase | Ornithine => Ammonium + L-Proline | cytosol | 4.3.1.12 | WP_083464600.1 | -
Ornithine transaminase | 2-Oxoglutarate + Ornithine => L-Glutamate + L-Glutamate 5-semialdehyde | cytosol | 2.6.1.13 | WP_054717970.1 or WP_054721184.1 | -
Adenosylmethionine decarboxylase | S-Adenosyl-L-methionine + H+ => S-Adenosylmethioninamine + CO2 | cytosol | 4.1.1.50 | WP_083464628.1 | -
Aminopeptidase (pro-gly) | H2O + L-Prolinylglycine => Glycine + L-Proline | cytosol | - | WP_054714654.1 or WP_054719549.1 | -
Arginine decarboxylase | L-Arginine + H+ => Agmatine + CO2 | periplasm | 4.1.1.19 | WP_054721787.1 | -
Carbamoyl-phosphate synthase (glutamine-hydrolysing) | 2 ATP + L-Glutamine + H2O + Bicarbonate => 2 ADP + Carbamoyl phosphate + L-Glutamate + 2 H+ + Phosphate | cytosol | 6.3.5.5 | WP_054721225.1 | -
Succinate-semialdehyde dehydrogenase (NADP) | H2O + Nicotinamide adenine dinucleotide phosphate + Succinic semialdehyde => 2 H+ + Nicotinamide adenine dinucleotide phosphate - reduced + Succinate | cytosol | 1.2.1.79 | WP_054715907.1 | -